One subsystem of EMBL GEMs Salinicoccus luteus DSM 17002, a genome-scale metabolic model of Salinicoccus luteus DSM 17002: 3 reactions and 5 genes.
The model file names no subsystems; reactions are grouped by the subsystem or pathway that their identifiers have in BiGG, VMH, KEGG or MetaCyc, so a group may be only a fragment of its pathway.

- ATP + L-Glutamate + Ammonium -> ADP + L-Glutamine + H+ + Phosphate in the cytosol. Glutamine synthetase (EC 6.3.1.2), encoded by WP_031547000.1.
- 2-Oxoglutarate + L-Glutamine + H+ + NADH -> 2 L-Glutamate + NAD+ in the cytosol. Glutamate synthase  NADH2 (EC 1.4.1.14), encoded by (WP_031545435.1 and WP_031545437.1) or (WP_031545435.1 and WP_031546322.1).
- L-Glutamate + H2O + NAD+ -> 2-Oxoglutarate + H+ + NADH + Ammonium in the cytosol. Glutamate dehydrogenase  NAD (EC 1.4.1.4), encoded by WP_031547371.1.

Genes: WP_031547000.1, WP_031547371.1, WP_031545435.1, WP_031545437.1, WP_031546322.1

Subsystem: Glutamate metabolism